Phytohormone action > abscisic acid > perception and signalling > signal transducer (RHA2)
Manihot esculenta, MapMan bin assignment (MapMan store resource 540)

Identifier: 11.1.2.3
Parent bin: Phytohormone action > abscisic acid > perception and signalling

Genes assigned to this bin (2):
- LOC110616786 (E3 ubiquitin-protein ligase RHA2A)
- LOC110630988 (E3 ubiquitin-protein ligase RHA2A)
